BIOMASS (hanpo-GEM): Synthesis and degradation of ketone bodies
Organism: Ogataea polymorpha
4 reactions and 2 genes.

1. acetyl-CoA C-acetyltransferase, EC 2.3.1.9
   2 acetyl-CoA <=> acetoacetyl-CoA + CoA  (cytoplasm)
   Genes: Hanpo2_16634
   Note: Included by getModelFromHomology

2. hydroxymethylglutaryl CoA synthase, EC 2.3.3.10
   acetoacetyl-CoA + acetyl-CoA + H2O => 3-hydroxy-3-methylglutaryl-CoA + CoA + H+  (cytoplasm)
   Genes: Hanpo2_16399
   Note: Included by getModelFromHomology

3. acetyl-CoA C-acetyltransferase, EC 2.3.1.9
   2 acetyl-CoA <=> acetoacetyl-CoA + CoA  (mitochondrion)
   Genes: Hanpo2_16634
   Note: Included by getModelFromHomology

4. hydroxymethylglutaryl CoA synthase, EC 2.3.3.10
   acetoacetyl-CoA + acetyl-CoA + H2O => 3-hydroxy-3-methylglutaryl-CoA + CoA + H+  (mitochondrion)
   Genes: Hanpo2_16399
   Note: Included by getModelFromHomology